# Amino acid metabolism > degradation > gamma-aminobutyrate (GABA)

Organism: Zoysia japonica ssp. nagirizaki
Source: MapMan bin assignment (PLAZA 5.0)

Amino acid metabolism > degradation > gamma-aminobutyrate (GABA) > gamma-hydroxybutyrate formation (1):
Zjn_sc00017.1.g02940.1.sm.mkhc

Identifier: 4.2.2
Parent bin: Amino acid metabolism > degradation
Child terms with annotated genes: Amino acid metabolism > degradation > gamma-aminobutyrate (GABA) > gamma-hydroxybutyrate formation (1)
